UDP-N-acetyl-alpha-D-glucosamine biosynthesis in Corynebacterium poyangense

Class: Nucleotide-sugar biosynthesis. Proteins placed by automatic annotation (unreviewed entries).

Sub-pathway: UDP-N-acetyl-alpha-D-glucosamine from N-acetyl-alpha-D-glucosamine 1-phosphate
Step 1 of 1: UDP-N-acetylglucosamine diphosphorylase (EC 2.7.7.23); glucosamine-1-phosphate N-acetyltransferase (EC 2.3.1.157). Genes: glmU (GP475_04140, A0A7H0SS68)
  N-acetyl-alpha-D-glucosamine 1-phosphate + UTP + H(+) = UDP-N-acetyl-alpha-D-glucosamine + diphosphate [RHEA:13509]
  alpha-D-glucosamine 1-phosphate + acetyl-CoA = N-acetyl-alpha-D-glucosamine 1-phosphate + CoA + H(+) [RHEA:13725]
